Pathway: Glycine, serine and threonine metabolism - Acipenser ruthenus (sterlet)
KEGG pathway arut00260
Organism: Acipenser ruthenus (sterlet) (Eukaryotes > Animals > Fishes > other Actinopterygii)
The steps and any description are KEGG's general ones. This genome's genes are matched to them by orthology.
Class: Metabolism > Amino acid metabolism

Serine is derived from 3-phospho-D-glycerate, an intermediate of glycolysis, and glycine is derived from serine. Threonine is an essential amino acid, which animals cannot synthesize. In bacteria and plants, threonine is derived from aspartate.

Serine biosynthesis, glycerate-3P => serine (module M00020, complete in this genome):
Step 1: 3-Phospho-D-glycerate <=> 3-Phosphonooxypyruvate. 3-Phospho-D-glycerate + NAD+ <=> 3-Phosphonooxypyruvate + NADH + H+ (R01513, EC 1.1.1.95). Catalysed by D-3-phosphoglycerate dehydrogenase / 2-oxoglutarate reductase: 117426220, 117404859.
Step 2: 3-Phosphonooxypyruvate <=> O-Phospho-L-serine. O-Phospho-L-serine + 2-Oxoglutarate <=> 3-Phosphonooxypyruvate + L-Glutamate (R04173, EC 2.6.1.52). Catalysed by phosphoserine aminotransferase: psat1 (117420734).
Step 3: O-Phospho-L-serine => L-Serine. O-Phospho-L-serine + H2O <=> L-Serine + Orthophosphate (R00582, EC 3.1.3.3). Catalysed by phosphoserine phosphatase: 117429096, 117430722.

Betaine biosynthesis, choline => betaine (module M00555, complete in this genome):
Step 1: Choline => Betaine aldehyde. Choline + Acceptor <=> Betaine aldehyde + Reduced acceptor (R01025, EC 1.1.99.1). Catalysed by choline dehydrogenase: 117971355, 117411968.
Step 2: Betaine aldehyde => Betaine. Betaine aldehyde + NAD+ + H2O <=> Betaine + NADH + 2 H+ (R02565, EC 1.2.1.8). Catalysed by aldehyde dehydrogenase family 7 member A1: 117418586, 117409000. Alternatively: Betaine aldehyde + NADP+ + H2O <=> Betaine + NADPH + 2 H+ (R02566, EC 1.2.1.8). Catalysed by aldehyde dehydrogenase family 7 member A1: 117418586, 117409000.

Glycine cleavage system (module M00621, complete in this genome):
Step 1: Glycine + Lipoylprotein <=> [Protein]-S8-aminomethyldihydrolipoyllysine + CO2 (R03425, EC 1.4.4.2). Catalysed by glycine cleavage system P protein (glycine dehydrogenase): 117411679, 117409562.
Step 2: [Protein]-S8-aminomethyldihydrolipoyllysine + Tetrahydrofolate <=> Dihydrolipoylprotein + 5,10-Methylenetetrahydrofolate + Ammonia (R04125, EC 2.1.2.10). Catalysed by glycine cleavage system T protein (aminomethyltransferase): 117411868, 117962420.
Step 3: Dihydrolipoylprotein => Lipoylprotein. Dihydrolipoylprotein + NAD+ <=> Lipoylprotein + NADH + H+ (R03815, EC 1.8.1.4). Catalysed by dihydrolipoyl dehydrogenase: 117419633, 117414892.
Step 4: From the substrate of step 2: Glycine + Tetrahydrofolate => Ammonia + 5,10-Methylenetetrahydrofolate. Glycine + Tetrahydrofolate + NAD+ <=> 5,10-Methylenetetrahydrofolate + Ammonia + CO2 + NADH + H+ (R01221, EC 1.4.1.27). Catalysed by glycine cleavage system P protein (glycine dehydrogenase): 117411679, 117409562; dihydrolipoyl dehydrogenase: 117419633, 117414892; glycine cleavage system T protein (aminomethyltransferase): 117411868, 117962420; glycine cleavage system H protein: 117424729, gcshb (117425421).

Betaine metabolism, animals, betaine => glycine (module M00974, complete in this genome):
Step 1: Betaine => N,N-Dimethylglycine. Betaine + L-Homocysteine <=> N,N-Dimethylglycine + L-Methionine (R02821, EC 2.1.1.5). Catalysed by betaine-homocysteine S-methyltransferase: 117974146, 117403613.
Step 2: N,N-Dimethylglycine => Sarcosine. N,N-Dimethylglycine + Tetrahydrofolate + Electron-transferring flavoprotein <=> Sarcosine + 5,10-Methylenetetrahydrofolate + Reduced electron-transferring flavoprotein (R01565, EC 1.5.8.4). Catalysed by dimethylglycine dehydrogenase: 117404061, 117403612.
Step 3: Sarcosine => Glycine. Sarcosine + Tetrahydrofolate + Electron-transferring flavoprotein <=> Glycine + 5,10-Methylenetetrahydrofolate + Reduced electron-transferring flavoprotein (R00611, EC 1.5.8.3). Catalysed by sarcosine dehydrogenase: 117396956, 117422502.

Cysteine biosynthesis, homocysteine + serine => cysteine (module M00338, complete in this genome):
Step 1: L-Serine + L-Homocysteine => L-Cystathionine. L-Serine + L-Homocysteine <=> L-Cystathionine + H2O (R01290, EC 4.2.1.22). Catalysed by cystathionine beta-synthase: cbsa (117406668).
Step 2: L-Cystathionine <=> L-Cysteine. L-Cystathionine + H2O <=> L-Cysteine + Ammonia + 2-Oxobutanoate (R01001, EC 4.4.1.1). Catalysed by cystathionine gamma-lyase: 117400188.

Creatine pathway (module M00047, complete in this genome):
Step 1: L-Arginine => Guanidinoacetate. L-Arginine + Glycine <=> L-Ornithine + Guanidinoacetate (R00565, EC 2.1.4.1). Catalysed by glycine amidinotransferase: 117962314, 117429023.
Step 2: Guanidinoacetate => Creatine. S-Adenosyl-L-methionine + Guanidinoacetate <=> S-Adenosyl-L-homocysteine + Creatine (R01883, EC 2.1.1.2). Catalysed by guanidinoacetate N-methyltransferase: 117401388, 117966392.
Step 3: Creatine => Phosphocreatine. ATP + Creatine <=> ADP + Phosphocreatine (R01881, EC 2.7.3.2). Catalysed by creatine kinase: 117403847, ckbb (117422482), 117424657, 117427807, 117429822, 117974035; creatine kinase M-type: zgc:172076 (117410540), 117416112.
Step 4: Phosphocreatine => Creatinine. Phosphocreatine <=> Creatinine + Orthophosphate (R07420). Non-enzymatic.

Betaine degradation, bacteria, betaine => pyruvate (module M00975, partly present):
Step 1: Betaine => N,N-Dimethylglycine. Reaction R13016. No gene is listed for this step.
Step 2: N,N-Dimethylglycine => Sarcosine. Reaction R01565 (117404061, 117403612), as in step 2 of module M00974.
Step 3: Sarcosine => Glycine. Sarcosine + H2O + Oxygen <=> Glycine + Formaldehyde + Hydrogen peroxide (R00610, EC 1.5.3.1). Catalysed by sarcosine oxidase / L-pipecolate oxidase: 117429317, 117963315.
Step 4: Glycine <=> L-Serine. 5,10-Methylenetetrahydrofolate + Glycine + H2O <=> Tetrahydrofolate + L-Serine (R00945, EC 2.1.2.1). Catalysed by glycine hydroxymethyltransferase: shmt1 (117973744), 117966997, 117401100.
Step 5: L-Serine => Pyruvate. L-Serine <=> Pyruvate + Ammonia (R00220, EC 4.3.1.17, 4.3.1.19). Catalysed by threonine dehydratase: 117418133, 117415310; L-serine/L-threonine ammonia-lyase: 117428431, 117426937, sdsl (117426939), 117428433.

Further reactions:
* L-Threonine <=> Glycine. L-Threonine <=> Glycine + Acetaldehyde (R00751, EC 4.1.2.48). Catalysed by threonine aldolase: tha1 (117424439).
* Glycine => Glyoxylate. Glycine + H2O + Oxygen <=> Glyoxylate + Ammonia + Hydrogen peroxide (R00366, EC 1.4.3.3). Catalysed by D-amino-acid oxidase: 117973385, 117428576.
* Glycine <=> Sarcosine. S-Adenosyl-L-methionine + Glycine <=> S-Adenosyl-L-homocysteine + Sarcosine (R00367, EC 2.1.1.20). Catalysed by glycine N-methyltransferase: 117411412, 117402945.
* Aminoacetone => Methylglyoxal. Aminoacetone + H2O + Oxygen <=> Methylglyoxal + Ammonia + Hydrogen peroxide (R02529, EC 1.4.3.4). Catalysed by monoamine oxidase: maoa (117407136), 117430315.
* Glycine <=> Glyoxylate. Glycine + 2-Oxoglutarate <=> Glyoxylate + L-Glutamate (R00372, EC 2.6.1.44). Catalysed by alanine-glyoxylate transaminase / (R)-3-amino-2-methylpropionate-pyruvate transaminase: agxt2 (117420681); alanine-glyoxylate transaminase / serine-glyoxylate transaminase / serine-pyruvate transaminase: 117417217, 117423424.
* Glycine => 5-Aminolevulinate. Succinyl-CoA + Glycine <=> 5-Aminolevulinate + CoA + CO2 (R00830, EC 2.3.1.37). Catalysed by 5-aminolevulinate synthase: 117962350, 117401600, 117404307, 117414238.
* Glycine <=> L-Allothreonine. L-Allothreonine <=> Glycine + Acetaldehyde (R06171, EC 4.1.2.48). Catalysed by threonine aldolase: tha1.
* L-Threonine => 2-Oxobutanoate. L-Threonine <=> 2-Oxobutanoate + Ammonia (R00996, EC 4.3.1.19). Catalysed by threonine dehydratase: 117418133, 117415310; L-serine/L-threonine ammonia-lyase: 117428431, 117426937, sdsl, 117428433.
* L-Threonine => L-2-Amino-3-oxobutanoic acid. L-Threonine + NAD+ <=> L-2-Amino-3-oxobutanoic acid + NADH + H+ (R01465, EC 1.1.1.103). Catalysed by threonine 3-dehydrogenase: 117410504, 117402212, 117413232, 117414072.
* L-Serine <=> Hydroxypyruvate. L-Serine + Pyruvate <=> Hydroxypyruvate + L-Alanine (R00585, EC 2.6.1.51). Catalysed by alanine-glyoxylate transaminase / serine-glyoxylate transaminase / serine-pyruvate transaminase: 117417217, 117423424.
* L-Serine <=> Glycine. L-Serine + Glyoxylate <=> Hydroxypyruvate + Glycine (R00588, EC 2.6.1.45). Catalysed by alanine-glyoxylate transaminase / serine-glyoxylate transaminase / serine-pyruvate transaminase: 117417217, 117423424.
* D-Serine <=> Pyruvate. D-Serine <=> Pyruvate + Ammonia (R00221, EC 4.3.1.18). Catalysed by D-serine ammonia-lyase: zgc:162816 (117414223).
* L-Serine => L-Cysteine. L-Serine + Hydrogen sulfide <=> L-Cysteine + H2O (R00891, EC 4.2.1.22). Catalysed by cystathionine beta-synthase: cbsa.
* D-Glycerate <=> Hydroxypyruvate. D-Glycerate + NAD+ <=> Hydroxypyruvate + NADH + H+ (R01388, EC 1.1.1.81). Catalysed by glyoxylate/hydroxypyruvate reductase: 117420848, grhpra (117421534).
* D-Glycerate <=> Hydroxypyruvate. D-Glycerate + NADP+ <=> Hydroxypyruvate + NADPH + H+ (R01392, EC 1.1.1.79, 1.1.1.81). Catalysed by glyoxylate/hydroxypyruvate reductase: 117420848, grhpra.
* D-Glycerate => 2-Phospho-D-glycerate. D-Glycerate + ATP <=> 2-Phospho-D-glycerate + ADP (R08572, EC 2.7.1.165). Catalysed by glycerate 2-kinase: 117412255, 117963513.
* 2-Phospho-D-glycerate <=> 3-Phospho-D-glycerate (R01518, EC 5.4.2.11). Catalysed by 2,3-bisphosphoglycerate-dependent phosphoglycerate mutase: 117397785, 117418296, 117966109, pgam1b (117414807), 117966475; bisphosphoglycerate/phosphoglycerate mutase: 117419669, 117415332.

Compounds on the reference map, across all species:
CO2; Ammonia; Pyruvate; Glycine; Glyoxylate; L-Aspartate; L-Serine; L-Tryptophan; L-Cysteine; Tetrahydrofolate; 2-Oxobutanoate; Choline; 5,10-Methylenetetrahydrofolate; Hydroxypyruvate; L-Threonine; 3-Phospho-D-glycerate; Sarcosine; D-Glycerate; L-Homoserine; Creatine; 5-Aminolevulinate; L-Aspartate 4-semialdehyde; Methylglyoxal; Betaine aldehyde; Guanidinoacetate; 2-Phospho-D-glycerate; Betaine; D-Serine; 1,3-Diaminopropane; O-Phospho-L-serine; N,N-Dimethylglycine; O-Phospho-L-homoserine; [Protein]-S8-aminomethyldihydrolipoyllysine; Aminoacetone; Lipoylprotein; L-Cystathionine; Phosphatidylserine; Dihydrolipoylprotein; 4-Phospho-L-aspartate; (R)-1-Aminopropan-2-ol; 3-Phosphonooxypyruvate; L-2,4-Diaminobutanoate; L-2-Amino-3-oxobutanoic acid; L-Allothreonine; Ectoine; N(gamma)-Acetyldiaminobutyrate; 5-Hydroxyectoine; N(alpha)-Acetyl-L-2,4-diaminobutyrate

Modules complete in this genome:
* Serine biosynthesis, glycerate-3P => serine (M00020)
* Cysteine biosynthesis, homocysteine + serine => cysteine (M00338)
* Creatine pathway (M00047)
* Betaine biosynthesis, choline => betaine (M00555)
* Glycine cleavage system (M00621)
* Betaine metabolism, animals, betaine => glycine (M00974)

Related pathways:
* Glycolysis / Gluconeogenesis; Citrate cycle (TCA cycle); Purine metabolism; Alanine, aspartate and glutamate metabolism; Cysteine and methionine metabolism; Valine, leucine and isoleucine biosynthesis; Lysine biosynthesis; Arginine and proline metabolism; D-Amino acid metabolism; Glycerophospholipid metabolism; Sphingolipid metabolism; Pyruvate metabolism; Glyoxylate and dicarboxylate metabolism; Propanoate metabolism; Porphyrin metabolism; Sulfur metabolism
